Isopentenyl diphosphate biosynthesis via DXP pathway in Micromonospora eburnea

Class: Isoprenoid biosynthesis. Proteins placed by automatic annotation (unreviewed entries).

Sub-pathway: isopentenyl diphosphate from 1-deoxy-D-xylulose 5-phosphate
Step 1 of 6: 1-deoxy-D-xylulose-5-phosphate reductoisomerase (EC 1.1.1.267). Genes: dxr (GA0070604_1345, A0A1C6TYC0)
  2-C-methyl-D-erythritol 4-phosphate + NADP(+) = 1-deoxy-D-xylulose 5-phosphate + NADPH + H(+) [RHEA:13717]
Step 2 of 6: 2-C-methyl-D-erythritol 4-phosphate cytidylyltransferase (EC 2.7.7.60). Genes: ispD (GA0070604_1730, A0A1C6U3D2), ispD (GA0070604_5962, A0A1C6VLZ4)
  2-C-methyl-D-erythritol 4-phosphate + CTP + H(+) = 4-CDP-2-C-methyl-D-erythritol + diphosphate [RHEA:13429]
Step 3 of 6: 4-(cytidine 5'-diphospho)-2-C-methyl-D-erythritol kinase (EC 2.7.1.148). Genes: ispE (GA0070604_0661, A0A1C6TSV5)
  4-CDP-2-C-methyl-D-erythritol + ATP = 4-CDP-2-C-methyl-D-erythritol 2-phosphate + ADP + H(+) [RHEA:18437]
Step 4 of 6: 2-C-methyl-D-erythritol 2,4-cyclodiphosphate synthase (EC 4.6.1.12). Genes: ispF (GA0070604_5961, A0A1C6VM52)
  4-CDP-2-C-methyl-D-erythritol 2-phosphate = 2-C-methyl-D-erythritol 2,4-cyclic diphosphate + CMP [RHEA:23864]
Step 5 of 6: (E)-4-hydroxy-3-methylbut-2-enyl-diphosphate synthase (flavodoxin) (EC 1.17.7.3). Genes: ispG (GA0070604_1347, A0A1C6TY78)
  (2E)-4-hydroxy-3-methylbut-2-enyl diphosphate + oxidized [flavodoxin] + H2O + 2 H(+) = 2-C-methyl-D-erythritol 2,4-cyclic diphosphate + reduced [flavodoxin] [RHEA:43604]
Step 6 of 6: 4-hydroxy-3-methylbut-2-enyl diphosphate reductase (EC 1.17.7.4). Genes: ispH (GA0070604_0792, A0A1C6TTI1)
  isopentenyl diphosphate + 2 oxidized [2Fe-2S]-[ferredoxin] + H2O = (2E)-4-hydroxy-3-methylbut-2-enyl diphosphate + 2 reduced [2Fe-2S]-[ferredoxin] + 2 H(+) [RHEA:24488]
  dimethylallyl diphosphate + 2 oxidized [2Fe-2S]-[ferredoxin] + H2O = (2E)-4-hydroxy-3-methylbut-2-enyl diphosphate + 2 reduced [2Fe-2S]-[ferredoxin] + 2 H(+) [RHEA:24825]
Step 6 of 6: 4-hydroxy-3-methylbut-2-enyl diphosphate reductase (EC 1.17.7.4). Genes: ispH (GA0070604_2702, A0A1C6UGH9)
  dimethylallyl diphosphate + 2 oxidized [2Fe-2S]-[ferredoxin] + H2O = (2E)-4-hydroxy-3-methylbut-2-enyl diphosphate + 2 reduced [2Fe-2S]-[ferredoxin] + 2 H(+) [RHEA:24825]
  isopentenyl diphosphate + 2 oxidized [2Fe-2S]-[ferredoxin] + H2O = (2E)-4-hydroxy-3-methylbut-2-enyl diphosphate + 2 reduced [2Fe-2S]-[ferredoxin] + 2 H(+) [RHEA:24488]
